# Bacterial secretion system - Arthrobacter alpinus A3
KEGG pathway arw03070
Organism: Arthrobacter alpinus A3 (Prokaryotes > Bacteria > Actinomycetota > Arthrobacter)
Genes are placed on KEGG's reference pathway by orthology. The organism may not use every step.
Class: Environmental Information Processing > Membrane transport

Gram-negative bacteria secrete a wide range of proteins whose functions include biogenesis of organelles, such as pilli and flagella, nutrient acquisition, virulence, and efflux of drugs and other toxins. Six distinct secretion systems have been shown to mediate protein export through the inner and outer membranes of Gram-negative bacteria. These pathways are highly conserved throughout the Gram-negative bacterial species. In Gram-positive bacteria, secreted proteins are commonly translocated across the single membrane by the Sec pathway or the two-arginine (Tat) pathway.

Genes:
  MB46_08655: preprotein translocase subunit SecD [K03072]
  MB46_08650: preprotein translocase subunit SecF [K03074]
  MB46_13530: preprotein translocase subunit SecE [K03073]
  MB46_05075: preprotein translocase subunit SecG [K03075]
  MB46_13340: preprotein translocase subunit SecY [K03076]
  MB46_08660: preprotein translocase subunit YajC [K03210]
  MB46_16090: preprotein translocase YidC [K03217]
  MB46_11615: preprotein translocase subunit SecA [K03070; EC 7.4.2.8]
  MB46_09665: signal recognition particle-docking protein FtsY [K03110]
  MB46_09615: signal recognition particle [K03106; EC 3.6.5.4]
  MB46_05445: hypothetical protein [K03116]
  MB46_12390: preprotein translocase subunit TatA [K03117]
  MB46_05450: preprotein translocase subunit TatC [K03118]
  MB46_19580: hypothetical protein [K03205; EC 7.4.2.8]
